Organism: Magnetococcus marinus MC-1. Proteins placed by automatic annotation (unreviewed entries).

Member: enoyl-[acyl-carrier-protein] reductase (NADH) (EC 1.3.1.9). Genes: Mmc1_3620 (A0LDR2)
  a 2,3-saturated acyl-[ACP] + NAD(+) = a (2E)-enoyl-[ACP] + NADH + H(+) [RHEA:10240]
Member: beta-ketoacyl-[acyl-carrier-protein] synthase III (EC 2.3.1.180). Genes: fabH (Mmc1_1645, A0L861)
  malonyl-[ACP] + acetyl-CoA + H(+) = 3-oxobutanoyl-[ACP] + CO2 + CoA [RHEA:12080]
Member: 3-oxoacyl-[acyl-carrier-protein] reductase (EC 1.1.1.100). Genes: Mmc1_1874 (A0L8T9)
  a (3R)-hydroxyacyl-[ACP] + NADP(+) = a 3-oxoacyl-[ACP] + NADPH + H(+) [RHEA:17397]
Member: beta-ketoacyl-[acyl-carrier-protein] synthase I (EC 2.3.1.41); beta-ketoacyl-[acyl-carrier-protein] synthase II (EC 2.3.1.179). Genes: Mmc1_1872 (A0L8T7)
  a fatty acyl-[ACP] + malonyl-[ACP] + H(+) = a 3-oxoacyl-[ACP] + holo-[ACP] + CO2 [RHEA:22836]
  (9Z)-hexadecenoyl-[ACP] + malonyl-[ACP] + H(+) = 3-oxo-(11Z)-octadecenoyl-[ACP] + holo-[ACP] + CO2 [RHEA:55040]
Other members. Genes: Mmc1_0667 (A0L5E5)

Pathway: fatty acid biosynthesis (lipid metabolism) in Magnetococcus marinus MC-1.
